Phosphatidylethanolamine biosynthesis in Pseudoalteromonas ruthenica

Class: Phospholipid metabolism. Proteins placed by automatic annotation (unreviewed entries).

Sub-pathway: phosphatidylethanolamine from CDP-diacylglycerol
Step 2 of 2: phosphatidylserine decarboxylase (EC 4.1.1.65). Genes: psd (TW72_02115, A0A0F4PRI1)
  a 1,2-diacyl-sn-glycero-3-phospho-L-serine + H(+) = a 1,2-diacyl-sn-glycero-3-phosphoethanolamine + CO2 [RHEA:20828]
